# Ska3
Organism: Mus musculus (translated from human by orthology)
Evidence: text mining, prediction, high-throughput screens or automatic expansion of pathway diagrams; not curated as such by hand
Identifier: Q8C263
Protein name: SKA complex subunit 3

Text-mined or predicted regulation:
- Transcription factors without a cited paper, each regulates transcription of Ska3: Brca1, Zbtb33 [ENCODE-proximal]; Egr1, Gata2 [PAZAR, DoRothEA confidence D]
- Phosphorylation at Thr189 by Ska3 [Sparser; PMID 19387489]